Nucleotide excision repair - Perognathus longimembris pacificus (Pacific pocket mouse)
KEGG pathway plop03420
Organism: Perognathus longimembris pacificus (Pacific pocket mouse) (Eukaryotes > Animals > Mammals > Rodents)
Derived from the reference map by orthology, which does not show that the pathway is active here.
Class: Genetic Information Processing > Replication and repair

Nucleotide excision repair (NER) is a mechanism to recognize and repair bulky DNA damage caused by compounds, environmental carcinogens, and exposure to UV-light. In humans hereditary defects in the NER pathway are linked to at least three diseases: xeroderma pigmentosum (XP), Cockayne syndrome (CS), and trichothiodystrophy (TTD). The repair of damaged DNA involves at least 30 polypeptides within two different sub-pathways of NER known as transcription-coupled repair (TCR-NER) and global genome repair (GGR-NER). TCR refers to the expedited repair of lesions located in the actively transcribed strand of genes by RNA polymerase II (RNAP II). In GGR-NER the first step of damage recognition involves XPC-hHR23B complex together with XPE complex (in prokaryotes, uvrAB complex). The following steps of GGR-NER and TCR-NER are similar.

Genes:
* Cdk7 (125367829): cyclin-dependent kinase 7 isoform X1 [K02202; EC 2.7.11.22, 2.7.11.23]
* Pole (125349241): DNA polymerase epsilon subunit 1 [K02324; EC 2.7.7.7]
* Pole2 (125363204): DNA polymerase epsilon subunit 2 [K02325; EC 2.7.7.7]
* Pole3 (125346812): DNA polymerase epsilon subunit 3 [K02326; EC 2.7.7.7]
* Pold1 (125338510): DNA polymerase delta subunit 1 [K02327; EC 2.7.7.7]
* Pold2 (125346608): DNA polymerase delta subunit 2 [K02328]
* Polr2a (125365391): DNA-directed RNA polymerase II subunit RPB1 [K03006; EC 2.7.7.6]
* Polr2l (125361497): LOW QUALITY PROTEIN: DNA-directed RNA polymerases I, II, and III subunit RPABC5 [K03007]
* Polr2j (125368035): DNA-directed RNA polymerase II subunit RPB11-a [K03008]
* 125350023: DNA-directed RNA polymerases I, II, and III subunit RPABC4-like [K03009]
* 125353133: DNA-directed RNA polymerases I, II, and III subunit RPABC4-like [K03009]
* Polr2k (125360755): DNA-directed RNA polymerases I, II, and III subunit RPABC4 [K03009]
* 125367176: DNA-directed RNA polymerases I, II, and III subunit RPABC4-like [K03009]
* Polr2b (125364969): DNA-directed RNA polymerase II subunit RPB2 [K03010; EC 2.7.7.6]
* Polr2c (125358403): DNA-directed RNA polymerase II subunit RPB3 isoform X1 [K03011]
* Polr2d (125350794): DNA-directed RNA polymerase II subunit RPB4 isoform X1 [K03012]
* Polr2e (125348519): DNA-directed RNA polymerases I, II, and III subunit RPABC1 isoform X1 [K03013]
* Polr2f (125358468): DNA-directed RNA polymerases I, II, and III subunit RPABC2 [K03014]
* Polr2g (125362114): DNA-directed RNA polymerase II subunit RPB7 [K03015]
* 125343431: DNA-directed RNA polymerases I, II, and III subunit RPABC3-like isoform X1 [K03016]
* Polr2h (125352067): DNA-directed RNA polymerases I, II, and III subunit RPABC3 [K03016]
* Polr2i (125367957): DNA-directed RNA polymerase II subunit RPB9 [K03017]
* Gtf2h1 (125362671): general transcription factor IIH subunit 1 [K03141]
* Gtf2h2 (125367458): general transcription factor IIH subunit 2 isoform X1 [K03142]
* Gtf2h3 (125349204): general transcription factor IIH subunit 3 isoform X1 [K03143]
* Pold3 (125361625): DNA polymerase delta subunit 3 [K03504]
* Pold4 (125361347): DNA polymerase delta subunit 4 [K03505]
* Pole4 (125356389): DNA polymerase epsilon subunit 4 [K03506; EC 2.7.7.7]
* 125350718: E3 ubiquitin-protein ligase RBX1-like [K03868; EC 2.3.2.32]
* Rbx1 (125358037): E3 ubiquitin-protein ligase RBX1 [K03868; EC 2.3.2.32]
* Pcna (125353285): proliferating cell nuclear antigen [K04802]
* Ccnh (125340111): cyclin-H [K06634]
* Rpa1 (125365417): replication protein A 70 kDa DNA-binding subunit [K07466]
* Ddb2 (125362234): DNA damage-binding protein 2 isoform X1 [K10140]
* 125361586: LOW QUALITY PROTEIN: DNA excision repair protein ERCC-8-like [K10570]
* Ercc8 (125367844): DNA excision repair protein ERCC-8 isoform X1 [K10570]
* Cul4b (125343335): cullin-4B isoform X1 [K10609]
* Cul4a (125348096): cullin-4A [K10609]
* Ddb1 (125362345): DNA damage-binding protein 1 isoform X1 [K10610]
* Rpa2 (125354801): replication factor A2 [K10739]
* Rpa3 (125345846): replication factor A3 [K10740]
* Lig1 (125368356): DNA ligase 1 [K10747; EC 6.5.1.1, 6.5.1.6, 6.5.1.7]
* Rfc1 (125364420): replication factor C subunit 1 [K10754]
* Rfc4 (125351898): replication factor C subunit 4 [K10755]
* Rfc2 (125368450): replication factor C subunit 2 [K10755]
* Rfc5 (125347734): replication factor C subunit 5 [K10756]
* Rfc3 (125348354): replication factor C subunit 3 [K10756]
* Xpc (125358844): xeroderma pigmentosum group C-complementing protein [K10838]
* Rad23b (125346210): UV excision repair protein RAD23 [K10839]
* Rad23a (125348830): UV excision repair protein RAD23 [K10839]
* 125356797: UV excision repair protein RAD23 [K10839]
* Cetn2 (125343426): centrin-2 [K10840]
* Ercc6 (125346556): DNA excision repair protein ERCC-6 [K10841]
* Mnat1 (125363089): CDK-activating kinase assembly factor MAT1 [K10842]
* Ercc3 (125350815): general transcription and DNA repair factor IIH helicase subunit XPB [K10843; EC 5.6.2.4]
* Ercc2 (125368389): general transcription and DNA repair factor IIH helicase subunit XPD isoform X1 [K10844; EC 5.6.2.3]
* Gtf2h5 (125357449): general transcription factor IIH subunit 5 [K10845]
* Ercc5 (125348119): DNA excision repair protein ERCC-5 [K10846]
* Xpa (125345862): DNA-repair protein complementing XP-A cells [K10847]
* Ercc4 (125340769): DNA excision repair protein ERCC-4 [K10848; EC 3.1.-.-]
* Ercc1 (125368331): DNA excision repair protein ERCC-1 [K10849]
* Polr2m (125340343): protein GRINL1A [K21987]
* 125365291: LOW QUALITY PROTEIN: DNA-directed RNA polymerase II subunit GRINL1A-like [K21987]
* Uvssa (125364974): UV-stimulated scaffold protein A [K23720]
